Pentose phosphate pathway in Clostridia bacterium UC5.1-1D10 / [Clostridium] sp. CAG:505 / Firmicutes bacterium CAG:466 (metagenomic species pangenome msp_0204)
Subsystem of Gut microbiome atlas model msp_0204, a genome-scale metabolic model of Clostridia bacterium UC5.1-1D10 / [Clostridium] sp. CAG:505 / Firmicutes bacterium CAG:466 (metagenomic species pangenome msp_0204). It holds 13 reactions.
The model file names no subsystems; reactions are grouped by the subsystem or pathway that their identifiers have in BiGG, VMH, KEGG or MetaCyc, so a group may be only a fragment of its pathway.

reaction | equation | compartment | EC | gene rule | PMID
ATP:D-ribose 5-phosphotransferase | ATP + D-Ribose → ADP + ribose-5-phosphate | cytosol | 2.7.1.15 | - | -
ATP:D-ribose-5-phosphate pyrophosphotransferase | ATP + ribose-5-phosphate → AMP + PRPP | cytosol | 2.7.6.1 | - | -
D-Ribose-5-phosphate ketol-isomerase | ribose-5-phosphate ⇌ D-Ribulose5-phosphate | cytosol | 5.3.1.6 | - | -
D-Ribulose-5-phosphate 3-epimerase | D-Ribulose5-phosphate ⇌ D-Xylulose5-phosphate | cytosol | 5.1.3.1 | - | -
D-Ribose 1,5-phosphomutase | Ribose 1-phosphate ⇌ ribose-5-phosphate | cytosol | 5.4.2.2, 5.4.2.7 | - | -
ATP:2-dehydro-3-deoxy-D-gluconate 6-phosphotransferase | ATP + 2-keto-3-deoxygluconate → ADP + 2-Keto-3-deoxy-6-phosphogluconate | cytosol | 2.7.1.45 | - | -
ATP:D-Gluconate 6-phosphotransferase | ATP + GLCN → ADP + 6-Phospho-D-gluconate | cytosol | 2.7.1.12 | - | -
2-Deoxy-D-ribose 1-phosphate 1,5-phosphomutase | deoxyribose-1-phosphate ⇌ deoxyribose-5-phosphate | cytosol | 5.4.2.7 | - | -
2-Deoxy-D-ribose-5-phosphate acetaldehyde-lyase | deoxyribose-5-phosphate ⇌ Acetaldehyde + Glyceraldehyde3-phosphate | cytosol | 4.1.2.4 | - | -
Sedoheptulose-7-phosphate:D-glyceraldehyde-3-phosphate | Glyceraldehyde3-phosphate + Sedoheptulose7-phosphate → ribose-5-phosphate + D-Xylulose5-phosphate | cytosol | 2.2.1.1 | - | -
Sedoheptulose-7-phosphate:D-glyceraldehyde-3-phosphate | Glyceraldehyde3-phosphate + Sedoheptulose7-phosphate ⇌ D-fructose-6-phosphate + D-Erythrose4-phosphate | cytosol | 2.2.1.2 | - | -
Deoxyribokinase | ADP + deoxyribose-5-phosphate ⇌ ATP + Thyminose | cytosol | 2.7.1.15 | - | -
glycerate kinase | ATP + Glycerate → ADP + 2-Phospho-D-glycerate | cytosol | 2.7.1.31 | - | -